Nitrate reduction (denitrification) in Puniceibacterium sediminis

Class: Nitrogen metabolism. Proteins placed by automatic annotation (unreviewed entries).

Sub-pathway: dinitrogen from nitrate
Step 2 of 4: nitrite reductase (NO-forming) (EC 1.7.2.1). Genes: SAMN06265370_11918 (A0A238YPH2)
  nitric oxide + Fe(III)-[cytochrome c] + H2O = Fe(II)-[cytochrome c] + nitrite + 2 H(+) [RHEA:15233]
